Organism: Zea mays HP301
Source: MaizeGDB_E2P2_HP301 E2P2 pathway table (computationally predicted pathway/genome database)

Reactions in order:
1. stachyose + H2O => raffinose + α-D-galactopyranose (EC 3.2.1.22)
   enzyme: alpha-galactosidase, encoded by Zm00027ab011690, Zm00027ab045230, Zm00027ab045280, Zm00027ab089590, Zm00027ab256150, Zm00027ab311030, Zm00027ab335460, Zm00027ab415040
2. raffinose + H2O => α-D-galactopyranose + sucrose (EC 3.2.1)
   no enzyme is linked to this step in the database
3. α-D-galactopyranose + ATP => H+ + α-D-galactose 1-phosphate + ADP (EC 2.7.1.6)
   enzyme: galactokinase, encoded by Zm00027ab064010
   follows step 4
4. H+ + α-D-galactose 1-phosphate + UTP => UDP-α-D-galactose + diphosphate (EC 2.7.7.10, 2.7.7.64)
   enzyme: UTP--hexose-1-phosphate uridylyltransferase, encoded by Zm00027ab219720, Zm00027ab231000, Zm00027ab236160, Zm00027ab241570, Zm00027ab241580, Zm00027ab277930, Zm00027ab356110
   follows step 5
5. UDP-α-D-galactose <=> UDP-α-D-glucose (EC 5.1.3.2)
   enzyme: UDP-glucose 4-epimerase, encoded by Zm00027ab017080, Zm00027ab043020, Zm00027ab098720, Zm00027ab314560, Zm00027ab323850
6. UDP-α-D-glucose + α-D-galactose 1-phosphate => UDP-α-D-galactose + α-D-glucopyranose 1-phosphate (EC 2.7.7.12)
   no enzyme is linked to this step in the database
   follows step 3
7. α-D-glucopyranose 1-phosphate + UTP + H+ <=> UDP-α-D-glucose + diphosphate (EC 2.7.7.64, 2.7.7.9)
   enzyme: UTP-monosaccharide-1-phosphate uridylyltransferase, encoded by Zm00027ab219720, Zm00027ab231000, Zm00027ab236160, Zm00027ab241570, Zm00027ab241580, Zm00027ab277930, Zm00027ab356110
   follows step 5, 3

Genes (21): Zm00027ab011690, Zm00027ab045230, Zm00027ab045280, Zm00027ab089590, Zm00027ab256150, Zm00027ab311030, Zm00027ab335460, Zm00027ab415040, Zm00027ab064010, Zm00027ab219720, Zm00027ab231000, Zm00027ab236160, Zm00027ab241570, Zm00027ab241580, Zm00027ab277930, Zm00027ab356110, Zm00027ab017080, Zm00027ab043020, Zm00027ab098720, Zm00027ab314560, Zm00027ab323850

This is the pathway stachyose degradation

Identifier: PWY-6527
Pathway class: Sugar Degradation
Evidence in the reference record: computational

Summary (from the reference record of this pathway):
Translocation of raffinose and stachyose is pronounced in members of the Cucurbitaceae family. One of the photosynthetic products in Cucurbitaceae is translocated as raffinose and stachyose [PMID 12943544]. Galactose metabolism in fruits is poorly understood as compared to sucrose metabolism, Cucurbitaceae plants are excellent models to elucidate the various pathways of galactose metabolism, particularly those involved in fruit ripening [PMID 16829585]. This pathway describes the degradation of stachyose and raffinose and recruitment of α-D-galactose into the fruit sink where a series of enzymes phosphorylate them. Free galactose is not present in the sink tissues. The raffinose and stachyose oligosaccharides are first subjected to α-galactosidase activity, which release free galactose into the sink tissue. The pathway begins by the hydrolytic removal of α-D-galactose and is translocated into the fruit sink [PMID 16662141].
